A KEGG organism pathway
Organism: Nocardioides aquaticus (Prokaryotes > Bacteria > Actinomycetota > Nocardioides)
Derived from the reference map by orthology, which does not show that the pathway is active here.

Genes
- ssbA (ENKNEFLB_02047): Single-stranded DNA-binding protein A [K03111]
- ssb (ENKNEFLB_03007): Single-stranded DNA-binding protein [K03111]
- ssb1 (ENKNEFLB_03404): Single-stranded DNA-binding protein 1 [K03111]
- ssb2 (ENKNEFLB_04457): Single-stranded DNA-binding protein 2 [K03111]
- recF (ENKNEFLB_00004): DNA replication and repair protein RecF [K03629]
- recO (ENKNEFLB_02002): DNA repair protein RecO [K03584]
- recR (ENKNEFLB_00373): Recombination protein RecR [K06187]
- recA_1 (ENKNEFLB_02920): Protein RecA [K03553]
- polA_2 (ENKNEFLB_03152): DNA polymerase I [K02335; EC 2.7.7.7]
- ruvA (ENKNEFLB_02785): Holliday junction ATP-dependent DNA helicase RuvA [K03550]
- ruvB_2 (ENKNEFLB_02784): Holliday junction ATP-dependent DNA helicase RuvB [K03551; EC 5.6.2.4]
- ruvC (ENKNEFLB_02786): Crossover junction endodeoxyribonuclease RuvC [K01159; EC 3.1.21.10]
- recG (ENKNEFLB_01357): ATP-dependent DNA helicase RecG [K03655; EC 5.6.2.4]
- recB (ENKNEFLB_00306): RecBCD enzyme subunit RecB [K03582; EC 3.1.11.5]
- recC (ENKNEFLB_00305): RecBCD enzyme subunit RecC [K03583; EC 3.1.11.5]
- recD_1 (ENKNEFLB_00307): RecBCD enzyme subunit RecD [K03581; EC 3.1.11.5]
- dnaE1 (ENKNEFLB_03198): DNA polymerase III subunit alpha [K02337; EC 2.7.7.7]
- dnaN (ENKNEFLB_00002): Beta sliding clamp [K02338; EC 2.7.7.7]
- dnaX_2 (ENKNEFLB_00371): DNA polymerase III subunit gamma/tau [K02343; EC 2.7.7.7]
- ENKNEFLB_01958: hypothetical protein [K02340; EC 2.7.7.7]
- dnaX_3 (ENKNEFLB_00428): DNA polymerase III subunit gamma/tau [K02341; EC 2.7.7.7]
- ENKNEFLB_01511: Putative bifunctional exonuclease/endonuclease protein [K02342; EC 2.7.7.7]
- priA_1 (ENKNEFLB_02733): putative primosomal protein N' [K04066; EC 5.6.2.4]

Name of this pathway: Homologous recombination - Nocardioides aquaticus
KEGG pathway naqu03440
Class: Genetic Information Processing > Replication and repair
